Pathway: Toll-like receptor signaling pathway - Haliaeetus leucocephalus (bald eagle)
KEGG pathway hle04620
Organism: Haliaeetus leucocephalus (bald eagle) (Eukaryotes > Animals > Birds > Accipitriformes)
The steps and any description are KEGG's general ones. This genome's genes are matched to them by orthology.
Only part of this genome's gene assignments is listed here.
Class: Organismal Systems > Immune system

Interactions and regulation (reference wiring, genes placed by orthology)
  104836090 [TLR1] binds 104827771 [TLR2]/104830579 [TLR2]/104843273 [TLR2].
  104827771 [TLR2]/104830579 [TLR2]/104843273 [TLR2] activates RAC1 and the complex of MYD88 + TOLLIP + TIRAP.
  RAC1 activates PIK3CB group (PIK3CB, PIK3CA, PIK3CD, PIK3R2, PIK3R1, PIK3R3).
  PIK3CB group indirectly activates AKT3/AKT2/AKT1.
  AKT3/AKT2/AKT1 indirectly activates NFKB1.
  NFKB1 induces expression of 104828915 [IL1B], IL6, IL12A/IL12B/104832340 [IL12B], 104836756 [IL8] group (104836756 [IL8], 104836757 [IL8], 104836831 [IL8], 104836832 [IL8]), CCL5 and 104843161 [CCL4].
  LY96 binds TLR4.
  TLR4 activates MYD88 and TICAM2.
  TICAM2 activates TICAM1.
  TICAM1 activates TRAF3 and the complex of TRAF6 + RIPK1.
  The complex of TRAF6 + RIPK1 activates MAP3K7.
  MAP3K7 activates IKBKB, MAP2K3/MAP2K6 and MAP2K4/MAP2K7 by phosphorylation.
  IKBKB phosphorylates NFKBIA.
  NFKBIA inhibits NFKB1.
  MAP2K4/MAP2K7 phosphorylates MAPK8/MAPK10/MAPK9.
  MAPK8/MAPK10/MAPK9 phosphorylates FOS/JUN.
  FOS/JUN induces expression of 104828915 [IL1B], IL6, IL12A/IL12B/104832340 [IL12B], 104836756 [IL8] group, CCL5 and 104843161 [CCL4].
  MAP2K3/MAP2K6 phosphorylates MAPK11 group (MAPK11, MAPK12, MAPK14, MAPK13).
  MAPK11 group activates FOS/JUN.
  TRAF3 activates the complex of TBK1 + IKBKE.
  The complex of TBK1 + IKBKE activates IRF7 by phosphorylation.
  IRF7 induces expression of 104829915 [IFNA]/104838436 [IFNA] and 104827847 [IFNB].
  MYD88 activates IRAK4 and FADD.
  FADD activates CASP8/104830116 [CASP8].
  IRAK4 activates TRAF6.
  TRAF6 activates MAP3K7 and IRF5.
  IRF5 induces expression of 104828915 [IL1B], IL6, IL12A/IL12B/104832340 [IL12B], 104836756 [IL8] group, CCL5, 104829915 [IFNA]/104838436 [IFNA] and 104827847 [IFNB].
  IRF5 is linked to 104843161 [CCL4] (relation type not given).
  104836089 [TLR6] binds 104827771 [TLR2]/104830579 [TLR2]/104843273 [TLR2].
  The complex of MYD88 + TIRAP activates TRAF6.
  TAB1 binds TAB2 and MAP3K7.
  The complex of IKBKB + CHUK activates NFKB1.
  TLR5 activates MYD88.
  RIPK1 inhibits TRAF6.
  MAP3K8 inhibits NFKB1.
  MAP3K8 phosphorylates MAP2K1/MAP2K2.
  MAP2K1/MAP2K2 phosphorylates MAPK1.
  MAPK1 activates FOS/JUN.
  TLR3 activates TICAM1.
  TLR7 binds MYD88.
  IRAK4 binds TRAF6.
  TRAF6 activates IRF7 by phosphorylation.
  SPP1 activates IRF7.
  CHUK phosphorylates IRF7.
  104829915 [IFNA]/104838436 [IFNA] activates IFNAR1/IFNAR2.
  IFNAR1/IFNAR2 activates JAK1 and TYK2.
  TYK2 activates the complex of STAT2 + STAT1.
  JAK1 activates the complex of STAT2 + STAT1.
  104827847 [IFNB] activates IFNAR1/IFNAR2.

Genes
  PIK3CB (104832206): phosphatidylinositol-4,5-bisphosphate 3-kinase catalytic subunit alpha/beta/delta [K00922; EC 2.7.1.153]
  PIK3CA (104835107): phosphatidylinositol-4,5-bisphosphate 3-kinase catalytic subunit alpha/beta/delta [K00922; EC 2.7.1.153]
  PIK3CD (104837915): phosphatidylinositol-4,5-bisphosphate 3-kinase catalytic subunit alpha/beta/delta [K00922; EC 2.7.1.153]
  CTSK (104830533): cathepsin K [K01371; EC 3.4.22.38]
  FADD (104829441): FAS-associated death domain protein [K02373]
  NFKB1 (104843323): nuclear factor NF-kappa-B p105 subunit [K02580]
  PIK3R2 (104828487): phosphoinositide-3-kinase regulatory subunit alpha/beta/delta [K02649]
  PIK3R1 (104839910): phosphoinositide-3-kinase regulatory subunit alpha/beta/delta [K02649]
  PIK3R3 (104841050): phosphoinositide-3-kinase regulatory subunit alpha/beta/delta [K02649]
  RIPK1 (104835339): receptor-interacting serine\/threonine-protein kinase 1 isoform X1 [K02861; EC 2.7.11.1]
  CD40 (104833147): tumor necrosis factor receptor superfamily member 5 [K03160]
  TRAF3 (104841931): TNF receptor-associated factor 3 [K03174]
  TRAF6 (104843213): TNF receptor-associated factor 6 [K03175; EC 2.3.2.27]
  MAP2K1 (104834611): dual specificity mitogen-activated protein kinase kinase 1 [K04368; EC 2.7.12.2]
  MAP2K2 (104828537): dual specificity mitogen-activated protein kinase kinase 2 [K04369; EC 2.7.12.2]
  MAPK1 (104840603): mitogen-activated protein kinase 1 [K04371; EC 2.7.11.24]
  FOS (104841955): proto-oncogene c-Fos [K04379]
  RAC1 (104833513): Ras-related C3 botulinum toxin substrate 1 [K04392]
  CASP8 (104830055): caspase 8 [K04398; EC 3.4.22.61]
  104830116: caspase 8 [K04398; EC 3.4.22.61]
  TAB1 (104830655): TAK1-binding protein 1 [K04403]
  TAB2 (104840741): TAK1-binding protein 2 [K04404]
  MAP3K8 (104842599): mitogen-activated protein kinase kinase kinase 8 [K04415; EC 2.7.11.25]
  MAP3K7 (104830622): mitogen-activated protein kinase kinase kinase 7 isoform X1 [K04427; EC 2.7.11.25]
  MAP2K4 (104839249): dual specificity mitogen-activated protein kinase kinase 4 isoform X1 [K04430; EC 2.7.12.2]
  MAP2K7 (104832630): dual specificity mitogen-activated protein kinase kinase 7 [K04431; EC 2.7.12.2]
  MAP2K3 (104833592): dual specificity mitogen-activated protein kinase kinase 3 [K04432; EC 2.7.12.2]
  MAP2K6 (104838787): dual specificity mitogen-activated protein kinase kinase 6 [K04433; EC 2.7.12.2]
  MAPK8 (104829319): mitogen-activated protein kinase 8 isoform X1 [K04440; EC 2.7.11.24]
  MAPK10 (104829902): mitogen-activated protein kinase 10 isoform X1 [K04440; EC 2.7.11.24]
  MAPK9 (104838882): mitogen-activated protein kinase 9 isoform X1 [K04440; EC 2.7.11.24]
  MAPK11 (104840382): mitogen-activated protein kinase 11 isoform X1 [K04441; EC 2.7.11.24]
  MAPK12 (104840411): mitogen-activated protein kinase 12 [K04441; EC 2.7.11.24]
  MAPK14 (104842349): mitogen-activated protein kinase 14 isoform X1 [K04441; EC 2.7.11.24]
  MAPK13 (104842350): mitogen-activated protein kinase 13 isoform X1 [K04441; EC 2.7.11.24]
  JUN (104840987): transcription factor AP-1 isoform X1 [K04448]
  AKT3 (104828714): RAC-gamma serine\/threonine-protein kinase isoform X1 [K04456; EC 2.7.11.1]
  AKT2 (104831072): RAC-beta serine\/threonine-protein kinase isoform X1 [K04456; EC 2.7.11.1]
  AKT1 (104842044): RAC-alpha serine\/threonine-protein kinase [K04456; EC 2.7.11.1]
  CHUK (104833467): inhibitor of nuclear factor kappa-B kinase subunit alpha isoform X1 [K04467; EC 2.7.11.10]
  104828915: interleukin-1 beta-like [K04519]
  MYD88 (104827827): myeloid differentiation primary response protein MyD88 [K04729]
  IRAK4 (104835850): interleukin-1 receptor-associated kinase 4 [K04733; EC 2.7.11.1]
  NFKBIA (104841775): NF-kappa-B inhibitor alpha [K04734]
  IFNAR1 (104842759): interferon receptor 1 [K05130]
  IFNAR2 (104842735): interferon receptor 2 [K05131]
  104836090: toll-like receptor 1 [K05398]
  LY96 (104837020): lymphocyte antigen 96 [K05400]
  TLR3 (104833394): toll-like receptor 3 [K05401]
  TOLLIP (104830833): toll-interacting protein [K05402]
  TIRAP (104840439): toll-interleukin 1 receptor (TIR) domain-containing adaptor protein [K05403]
  TLR7 (104840564): toll-like receptor 7 [K05404]
  IL6 (104838075): interleukin 6 [K05405]
  IL12A (104842575): interleukin-12 subunit alpha [K05406]
  TICAM2 (104833272): TRIF-related adaptor molecule [K05409]
  TBK1 (104828206): serine\/threonine-protein kinase TBK1 isoform X1 [K05410; EC 2.7.11.10]
  CD80 (104831821): CD80 antigen [K05412]
  CD86 (104831738): CD86 antigen [K05413]
  104829915: interferon epsilon-like [K05414]
  104838436: interferon omega-1-like [K05414]
  104827847: interferon beta [K05415]
  104832340: interleukin 12B [K05425]
  IL12B (104839011): interleukin-12 subunit beta [K05425]
  TICAM1 (104828524): toll-like receptor adapter molecule 1 [K05842]
  SPP1 (104833263): secreted phosphoprotein 1 [K06250]
  IKBKB (104828788): inhibitor of nuclear factor kappa-B kinase subunit beta [K07209; EC 2.7.11.10]
  IKBKE (104839093): inhibitor of nuclear factor kappa-B kinase subunit epsilon [K07211; EC 2.7.11.10]
  IRF5 (104832552): interferon regulatory factor 5 [K09446]
  IRF7 (104828705): interferon regulatory factor 7 [K09447]
  104836756: interleukin-8 [K10030]
  104836757: interleukin-8-like [K10030]
  104836831: interleukin-8-like [K10030]
  104836832: interleukin-8-like [K10030]
  104827771: toll-like receptor 2 type-2 [K10159]
  104830579: toll-like receptor 2 [K10159]
  104843273: toll-like receptor 2 type-1 [K10159]
  TLR4 (104833958): toll-like receptor 4 [K10160]
  TLR5 (104838129): toll-like receptor 5 [K10168]
  104836089: toll-like receptor 6 [K10169]
  JAK1 (104828083): tyrosine-protein kinase JAK1 isoform X1 [K11217; EC 2.7.10.2]
  TYK2 (104832595): non-receptor tyrosine-protein kinase TYK2 [K11219; EC 2.7.10.2]
  STAT1 (104829588): signal transducer and activator of transcription 1-alpha/beta isoform X1 [K11220]
  STAT2 (104830351): signal transducer and activator of transcription 2 [K11221]
  CCL5 (104843158): C-C motif chemokine 5 [K12499]
  104843161: C-C motif chemokine 4 homolog isoform X1 [K12964]
